L-proline biosynthesis in Nonlabens arenilitoris

Class: Amino-acid biosynthesis. Proteins placed by automatic annotation (unreviewed entries).

Sub-pathway: L-proline from L-glutamate 5-semialdehyde
Step 1 of 1: pyrroline-5-carboxylate reductase (EC 1.5.1.2). Genes: proC (BST92_01950, A0A2S7U8Y1)
  L-proline + NAD(+) = (S)-1-pyrroline-5-carboxylate + NADH + 2 H(+) [RHEA:14105]
  L-proline + NADP(+) = (S)-1-pyrroline-5-carboxylate + NADPH + 2 H(+) [RHEA:14109]

Not placed at a step:
Other members. Genes: BST92_09160 (A0A2S7UAX6)
